Organism: Boechera stricta
Source: BstrictaCyc enzyme list, placed on PMN pathways by enzyme name (computationally predicted pathway/genome database)

Reaction steps:
1. pyridoxine 5'-phosphate + H2O => pyridoxine + phosphate (EC 3.1.3.74; location: periplasm (sensu Gram-negative Bacteria))
   no enzyme is linked to this step in the database
   follows step 2
2. ATP + pyridoxine => H+ + ADP + pyridoxine 5'-phosphate (EC 2.7.1.35)
   no enzyme is linked to this step in the database
   follows step 3, 4
3. dioxygen + pyridoxine 5'-phosphate => hydrogen peroxide + pyridoxal 5'-phosphate (EC 1.4.3.5)
   enzyme: pyridoxine 5'-phosphate oxidase, encoded by Bostr.15774s0134, Bostr.25993s0107
   follows step 4, 5
4. H+ + NADPH + pyridoxal <=> NADP+ + pyridoxine (EC 1.1.1.65)
   enzyme: pyridoxine 4-dehydrogenase, encoded by Bostr.27991s0159, Bostr.25219s0290, Bostr.26833s0923
   follows step 5
5. pyridoxal + ATP => pyridoxal 5'-phosphate + H+ + ADP (EC 2.7.1.35)
   enzyme: pyridoxal kinase, encoded by Bostr.9638s0107
   follows step 9, 3
6. pyridoxamine 5'-phosphate + H2O => pyridoxamine + phosphate (EC 3.1.3.74)
   no enzyme is linked to this step in the database
   follows step 8, 7
7. ATP + pyridoxamine => H+ + ADP + pyridoxamine 5'-phosphate (EC 2.7.1.35)
   no enzyme is linked to this step in the database
   follows step 8
8. dioxygen + H2O + pyridoxamine 5'-phosphate => ammonium + hydrogen peroxide + pyridoxal 5'-phosphate (EC 1.4.3.5)
   enzyme: pyridoxamine 5'-phosphate oxidase, encoded by Bostr.15774s0134, Bostr.25993s0107
   follows step 6
9. pyridoxal 5'-phosphate + H2O => pyridoxal + phosphate (EC 3.1.3.74; location: periplasm (sensu Gram-negative Bacteria), cytosol)
   enzyme: pyridoxal phosphatase, encoded by Bostr.24513s0006, Bostr.6251s0050, Bostr.13158s0210, Bostr.23794s0310, Bostr.26833s0295, Bostr.26833s0296
   follows step 5, 3

Genes (12): Bostr.15774s0134, Bostr.25993s0107, Bostr.27991s0159, Bostr.25219s0290, Bostr.26833s0923, Bostr.9638s0107, Bostr.24513s0006, Bostr.6251s0050, Bostr.13158s0210, Bostr.23794s0310, Bostr.26833s0295, Bostr.26833s0296

The pathway described above is: pyridoxal 5'-phosphate salvage II (plants)

Identifier: PWY-7204
Synonyms: vitamin B6 salvage (plants)
Pathway class: Vitamin B6 Biosynthesis
Evidence in the reference record: computational

Summary (from the reference record of this pathway):
Vitamin B6 is a group term for pyridoxal (PL), pyridoxine (PN), pyridoxamine (PM) and their 5'-phosphorylated derivatives pyridoxal 5'-phosphate (PLP), pyridoxine 5'-phosphate (PNP) and pyridoxamine 5'-phosphate (PMP) which are also referred to as vitamers. Plants, fungi and bacteria possess the biosynthetic capability to produce vitamin B6 via a de novo PLP biosynthesis [PMID 17822383] however auxotrophic organisms such as mammalians require the external uptake of the non-phosphorylated vitamers which are then being converted to PLP in the intracellular vitamin B6 salvage pathway [PMID 15483325]. Pyridoxal 5'-phosphate is considered the active form of vitamin B6 and is involved as essential cofactor in amino acid biosynthetic pathways [PMID 7840669] [PMID 11402193] [PMID 11344332] and a diversity of other enzymatic reactions [PMID 17512961] [PMID 19145213]. In plants, PLP is known as cofactor of various key enzymes which play a role in ethylene biosynthesis [PMID 10557240], chlorophyll and tetrapyrrole synthesis [PMID 12767809], de novo sphingolipid biosynthesis [PMID 11171191] and carbohydrate metabolism [PMID 6778873]. Moreover, vitamers have been shown to have antioxidant properties impeding the formation of reactive oxygen species (ROS) and are considered to be involved in stress response pathways [PMID 10687384] [PMID 17227548] [PMID 19903353] [PMID 19145213]. The vitamin B6 salvage pathway for plants is very similar to the bacterial variant (see pyridoxal 5'-phosphate salvage I). Three enzymes from plants catalyzing main reactions in the salvage pathway have been characterized so far. The non-phophorylated vitamers PL, PN, and PM are phosphorylated to PLP, PNP, and PMP through pyridoxal kinase(s). So far the phosphorylation of pyridoxal to pyridoxal 5'-phosphate has been demonstrated in wheat and Arabidopsis. Although not tested as substrates in these experiments it is expected that the pyridoxal kinase works likewise with pyridoxine and pyridoxamine [PMID 12244454] [PMID 15499907]. The reverse reactions catalyzed by phosphatases have been suggested based on homologues of microbial and animal genes that exist in plant genomes but no enzymes have been reported yet. The formed phosphorylated vitamers, i.e. pyridoxine 5'-phosphate and pyridoxamine 5'-phosphate are converted to pyridoxal 5'-phosphate by the catalytic action of pyridoxine/pyrimidine 5'-phosphate oxidases [PMID 17224143] [PMID 7138019]. In addition, a pyridoxal reductase from Arabidopsis has been purified that catalyzes the NADPH-dependent reduction of pyridoxal to pyridoxine [PMID 21533842]. Hence, it appears that plants, with the vitamin B6 salvage pathway, maintain pools of the various vitamers and possess the ability to generate and recycle non-phosphorylated and phosphorylated forms which upon demand generate the active vitamin B6 pyridoxal 5'-phosphate.
